1,6-anhydro-N-acetylmuramate degradation in Rhizobium esperanzae

Class: Amino-sugar metabolism. Proteins placed by automatic annotation (unreviewed entries).

Member: anhydro-N-acetylmuramic acid kinase (EC 2.7.1.170). Genes: anmK (GGE15_000115, A0A7W6XUS2)
  1,6-anhydro-N-acetyl-beta-muramate + ATP + H2O = N-acetyl-D-muramate 6-phosphate + ADP + H(+) [RHEA:24952]
